A KEGG organism pathway
Organism: Haemophilus pittmaniae (Prokaryotes > Bacteria > other Gammaproteobacteria > Haemophilus)
Genes are placed on KEGG's reference pathway by orthology. The organism may not use every step.

Reactions:
- (Z)-But-2-ene-1,2,3-tricarboxylate <=> (2S,3R)-3-Hydroxybutane-1,2,3-tricarboxylate. (2S,3R)-3-Hydroxybutane-1,2,3-tricarboxylate <=> (Z)-But-2-ene-1,2,3-tricarboxylate + H2O (R04425, EC 4.2.1.99). Catalysed by aconitate hydratase 2 / 2-methylisocitrate dehydratase: acnB (NCTC13334_01721).
- Propanoyl phosphate <=> Propanoyl-CoA. Propanoyl-CoA + Orthophosphate <=> Propanoyl phosphate + CoA (R00921, EC 2.3.1.8). Catalysed by phosphate acetyltransferase: pta (NCTC13334_01473).
- 2-Oxobutanoate <=> Propanoyl-CoA. 2-Oxobutanoate + CoA <=> Propanoyl-CoA + Formate (R06987, EC 2.3.1.54). Catalysed by formate C-acetyltransferase: pflB (NCTC13334_00309).
- Enzyme N6-(dihydrolipoyl)lysine => Enzyme N6-(lipoyl)lysine. Enzyme N6-(dihydrolipoyl)lysine + NAD+ <=> Enzyme N6-(lipoyl)lysine + NADH + H+ (R07618, EC 1.8.1.4). Catalysed by dihydrolipoyl dehydrogenase: lpdA (NCTC13334_01350).
- Propanoate <=> Propanoyl phosphate. ATP + Propanoate <=> ADP + Propanoyl phosphate (R01353, EC 2.7.2.1). Catalysed by acetate kinase: ackA (NCTC13334_01474).
- Acetyl-CoA => Malonyl-CoA. ATP + Acetyl-CoA + HCO3- <=> ADP + Orthophosphate + Malonyl-CoA (R00742, EC 6.4.1.2). Catalysed by acetyl-CoA carboxylase, biotin carboxylase subunit: accC (NCTC13334_00886); acetyl-CoA carboxylase carboxyl transferase subunit alpha: accA (NCTC13334_01992); acetyl-CoA carboxylase carboxyl transferase subunit beta: accD_2 (NCTC13334_01546); acetyl-CoA carboxylase biotin carboxyl carrier protein: accB (NCTC13334_00885).
- Succinate <=> Succinyl-CoA. ATP + Succinate + CoA <=> ADP + Orthophosphate + Succinyl-CoA (R00405, EC 6.2.1.5). Catalysed by succinyl-CoA synthetase alpha subunit: sucD (NCTC13334_01814); succinyl-CoA synthetase beta subunit: sucC (NCTC13334_01815).

Name of this pathway: Propanoate metabolism - Haemophilus pittmaniae
KEGG pathway hpit00640
Class: Metabolism > Carbohydrate metabolism
